Phosphotransferase system (PTS) - Abiotrophia defectiva
KEGG pathway adc02060
Organism: Abiotrophia defectiva (Prokaryotes > Bacteria > Bacilli > Abiotrophia)
Projected from a reference pathway through KEGG orthologs, so not all of it need apply to this organism.
Only part of this genome's gene assignments is listed here.
Class: Environmental Information Processing > Membrane transport

The phosphoenolpyruvate (PEP)-dependent phosphotransferase system (PTS) is a major mechanism used by bacteria for uptake of carbohydrates, particularly hexoses, hexitols, and disaccharides, where the source of energy is from PEP. The PTS consists of two general components, enzyme I (EI) and histidine phosphocarrier protein (HPr), and of membrane-bound sugar specific permeases (enzymes II). Each enzyme II (EII) complex consists of one or two hydrophobic integral membrane domains (domains C and D) and two hydrophilic domains (domains A and B). EII complexes may exist as distinct proteins or as a single multidomain protein. The PTS catalyzes the uptake of carbohydrates and their conversion into their respective phosphoesters during transport. There are four successive phosphoryl transfers in the PTS. Initial autophosphorylation of EI, using PEP as a substrate, is followed by transfer of the phosphoryl group from EI to HPr. EIIA catalyzes the self-phosphoryl transfer from HPr after which the phosphoryl group is transferred to histidine or cysteine residues of EIIB. The sugar is transported through the membrane-bound EIIC and is phosphorylated by the appropriate sugar-specific EIIB.

## Interactions and regulation (reference wiring, genes placed by orthology)
Key: -> activation, -| inhibition, => induced expression, =| repressed expression, --- binding, -+- dissociation, ..> indirect effect, -/- lost interaction, ... state change.
D-Glucose is linked to FOC79_06865 [ptsG] (relation type not given)
FOC79_06865 [ptsG] is linked to D-Glucose 6-phosphate (relation type not given)
D-Mannose is linked to manX (relation type not given)
manX is linked to D-Mannose 6-phosphate (relation type not given)
pfkB is linked to beta-D-Fructose 1,6-bisphosphate (relation type not given)
N-Acetyl-D-glucosamine is linked to FOC79_05200 [nagE] (relation type not given)
FOC79_05200 [nagE] is linked to N-Acetyl-D-glucosamine 6-phosphate (relation type not given)
Maltose/D-Glucose is linked to FOC79_03795 [malX] (relation type not given)
FOC79_03795 [malX] is linked to Maltose 6'-phosphate/D-Glucose 6-phosphate (relation type not given)
Sucrose is linked to FOC79_03250 [scrA]/FOC79_05990 [scrA] (relation type not given)
FOC79_03250 [scrA]/FOC79_05990 [scrA] is linked to Sucrose 6-phosphate (relation type not given)
alpha,alpha-Trehalose is linked to treP (relation type not given)
treP is linked to alpha,alpha'-Trehalose 6-phosphate (relation type not given)
Galactitol is linked to the complex of FOC79_02240 [gatB]/FOC79_02330 [gatB] + FOC79_02250 [gatA]/FOC79_02335 [gatA] (relation type not given)
The complex of FOC79_02240 [gatB]/FOC79_02330 [gatB] + FOC79_02250 [gatA]/FOC79_02335 [gatA] is linked to Galactitol 1-phosphate (relation type not given)
Ascorbate is linked to the complex of FOC79_05785 [ulaA] + FOC79_05775 [ulaC]/FOC79_07595 [ulaC] + FOC79_05780 [ulaB]/FOC79_07605 [ulaB] (relation type not given)
The complex of FOC79_05785 [ulaA] + FOC79_05775 [ulaC]/FOC79_07595 [ulaC] + FOC79_05780 [ulaB]/FOC79_07605 [ulaB] is linked to L-Ascorbate 6-phosphate (relation type not given)
Cellobiose/Chitobiose is linked to the complex of FOC79_02370 [celB] + FOC79_02380 [celA] group (FOC79_02380 [celA], FOC79_05865 [celA], FOC79_06260 [celA], FOC79_06715 [celA]) + FOC79_02375 [celC] group (FOC79_02375 [celC], FOC79_05860 [celC], FOC79_06265 [celC], FOC79_06710 [celC]) (relation type not given)
The complex of FOC79_02370 [celB] + FOC79_02380 [celA] group + FOC79_02375 [celC] group is linked to N,N'-Diacetylchitobiose 6'-phosphate/6-Phospho-beta-D-glucosyl-(1,4)-D-glucose (relation type not given)

## Genes
pfkB (FOC79_04525): 1-phosphofructokinase [K00882; EC 2.7.1.56]
FOC79_02375: PTS lactose/cellobiose transporter subunit IIA [K02759; EC 2.7.1.196, 2.7.1.205]
FOC79_05860: PTS lactose/cellobiose transporter subunit IIA [K02759; EC 2.7.1.196, 2.7.1.205]
FOC79_06265: PTS lactose/cellobiose transporter subunit IIA [K02759; EC 2.7.1.196, 2.7.1.205]
FOC79_06710: PTS lactose/cellobiose transporter subunit IIA [K02759; EC 2.7.1.196, 2.7.1.205]
FOC79_02380: PTS sugar transporter subunit IIB [K02760; EC 2.7.1.196, 2.7.1.205]
FOC79_05865: PTS sugar transporter subunit IIB [K02760; EC 2.7.1.196, 2.7.1.205]
FOC79_06260: PTS sugar transporter subunit IIB [K02760; EC 2.7.1.196, 2.7.1.205]
FOC79_06715: PTS sugar transporter subunit IIB [K02760; EC 2.7.1.196, 2.7.1.205]
FOC79_02370: PTS sugar transporter subunit IIC [K02761]
FOC79_04530: PTS sugar transporter subunit IIA [K02770; EC 2.7.1.202]
FOC79_02250: PTS sugar transporter subunit IIA [K02773; EC 2.7.1.200]
FOC79_02335: PTS sugar transporter subunit IIA [K02773; EC 2.7.1.200]
FOC79_02240: PTS sugar transporter subunit IIB [K02774; EC 2.7.1.200]
FOC79_02330: PTS sugar transporter subunit IIB [K02774; EC 2.7.1.200]
FOC79_06865: PTS transporter subunit EIIC [K02779; EC 2.7.1.199]
FOC79_03795: PTS transporter subunit EIIC [K02791; EC 2.7.1.199, 2.7.1.208]
manX (FOC79_00760): PTS mannose transporter subunit IIAB [K02794; EC 2.7.1.191]
FOC79_05200: PTS transporter subunit EIIC [K02804; EC 2.7.1.193]
FOC79_03250: PTS transporter subunit EIIC [K02810; EC 2.7.1.211]
FOC79_05990: PTS transporter subunit EIIC [K02810; EC 2.7.1.211]
treP (FOC79_04150): PTS system trehalose-specific EIIBC component [K02819; EC 2.7.1.201]
FOC79_05775: BglG family transcription antiterminator [K02821; EC 2.7.1.194]
FOC79_07595: PTS sugar transporter subunit IIA [K02821; EC 2.7.1.194]
FOC79_05780: PTS sugar transporter subunit IIB [K02822; EC 2.7.1.194]
FOC79_07605: PTS sugar transporter subunit IIB [K02822; EC 2.7.1.194]
FOC79_05785: PTS ascorbate transporter subunit IIC [K03475]
ptsP (FOC79_07140): phosphoenolpyruvate--protein phosphotransferase [K08483; EC 2.7.3.9]
FOC79_07790: PTS transporter subunit EIIC [K20108; EC 2.7.1.208]
